Organism: Commensalibacter melissae AMU001, genome GCF_003691365.1 (Alphaproteobacteria); 10 of 12 orthologous groups of one pathway present.

- ModA, ABC-type molybdate transport system, periplasmic component (COG0725): D9V35_RS08655 (WP_122124146.1, 258 aa)
- ModB, ABC-type molybdate transport system, permease component (COG4149): D9V35_RS08650 (WP_205910300.1, 225 aa)
- MoaA, GTP 3',8-cyclase MoaA (COG2896; EC 4.1.99.22): D9V35_RS08640 (WP_240993368.1, 329 aa)
  GTP + AH2 + S-adenosyl-L-methionine = (8S)-3',8-cyclo-7,8-dihydroguanosine 5'-triphosphate + 5'-deoxyadenosine + L-methionine + A + H(+)
- MoaC, Molybdenum cofactor biosynthesis enzyme MoaC (COG0315; EC 4.6.1.17): D9V35_RS08610 (WP_122124141.1, 157 aa)
  (8S)-3',8-cyclo-7,8-dihydroguanosine 5'-triphosphate = cyclic pyranopterin phosphate + diphosphate
- MoaE, Molybdopterin synthase catalytic subunit MoaE (COG0314; EC 2.8.1.12): D9V35_RS08620 (WP_110439137.1, 152 aa)
  2 [molybdopterin-synthase sulfur-carrier protein]-C-terminal-Gly-aminoethanethioate + cyclic pyranopterin phosphate + H2O = molybdopterin + 2 [molybdopterin-synthase sulfur-carrier protein]-C-terminal Gly-Gly + 2 H(+)
- MoaD, Molybdopterin synthase sulfur carrier subunit MoaD (COG1977; EC 2.8.1.12): D9V35_RS08615 (WP_110439136.1, 82 aa)
  2 [molybdopterin-synthase sulfur-carrier protein]-C-terminal-Gly-aminoethanethioate + cyclic pyranopterin phosphate + H2O = molybdopterin + 2 [molybdopterin-synthase sulfur-carrier protein]-C-terminal Gly-Gly + 2 H(+)
- MobA, Molybdopterin-guanine dinucleotide biosynthesis protein A (COG0746; EC 2.7.7.77): D9V35_RS08055 (WP_122124060.1, 257 aa), D9V35_RS08625 (WP_122124142.1, 204 aa)
  Mo-molybdopterin + GTP + H(+) = Mo-molybdopterin guanine dinucleotide + diphosphate
- ThiF, Molybdopterin biosynthesis adenylyltransferase (COG0476; EC 2.7.7.80): D9V35_RS02140 (WP_122123127.1, 321 aa), D9V35_RS08705 (WP_122124156.1, 250 aa)
  [molybdopterin-synthase sulfur-carrier protein]-C-terminal Gly-Gly + ATP + H(+) = [molybdopterin-synthase sulfur-carrier protein]-C-terminal Gly-Gly-AMP + diphosphate
- MoeA, Molybdopterin Mo-transferase (COG0303; EC 2.10.1.1): D9V35_RS08630 (WP_110439139.1, 402 aa)
  adenylyl-molybdopterin + molybdate = Mo-molybdopterin + AMP + H(+)
- MoaB, Molybdopterin adenylyltransferase MoaB/MogA (COG0521; EC 2.7.7.75): D9V35_RS08635 (WP_122124143.1, 188 aa)
  molybdopterin + ATP + H(+) = adenylyl-molybdopterin + diphosphate
Not found in this genome: ModC (COG4148), MobB (COG1763)

Pathway or system: Molybdopterin biosynthesis.
